palmitate biosynthesis III

Organism: Corchorus capsularis
Source: CcapsularisCyc enzyme list, placed on PMN pathways by enzyme name (computationally predicted pathway/genome database)

Identifier: PWY-8279
Pathway class: Palmitate Biosynthesis
Linked pathways: an acetoacetyl-[acp] -> fatty acid biosynthesis initiation I
Evidence in the reference record: computational

Steps:
1. an acetoacetyl-[acp] + NADPH + H+ => a (3R)-3-hydroxybutanoyl-[acp] + NADP+ (EC 1.1.1.100; RXN-9514)
   no enzyme is linked to this step in the database
2. a (3R)-3-hydroxybutanoyl-[acp] => H2O + a (2E)-but-2-enoyl-[acp] (EC 4.2.1.59; 4.2.1.58-RXN)
   no enzyme is linked to this step in the database
3. a (2E)-but-2-enoyl-[acp] + NADPH + H+ => a butanoyl-[acp] + NADP+ (EC 1.3.1.39, 1.3.1.10; RXN-9515)
   no enzyme is linked to this step in the database
4. a butanoyl-[acp] + a malonyl-[acp] + H+ => a 3-oxohexanoyl-[acp] + CO2 + a soluble [acyl-carrier protein] (EC 2.3.1.179, 2.3.1.41; RXN-9516)
   no enzyme is linked to this step in the database
5. a 3-oxohexanoyl-[acp] + NADPH + H+ => a (3R)-3-hydroxyhexanoyl-[acp] + NADP+ (EC 1.1.1.100; RXN-9518)
   no enzyme is linked to this step in the database
6. a (3R)-3-hydroxyhexanoyl-[acp] => a (2E)-hex-2-enoyl-[acp] + H2O (EC 4.2.1.59; RXN-9520)
   no enzyme is linked to this step in the database
7. a (2E)-hex-2-enoyl-[acp] + NADPH + H+ => a hexanoyl-[acp] + NADP+ (EC 1.3.1.39, 1.3.1.10; RXN-9521)
   no enzyme is linked to this step in the database
8. a hexanoyl-[acp] + a malonyl-[acp] + H+ => a 3-oxooctanoyl-[acp] + CO2 + a soluble [acyl-carrier protein] (EC 2.3.1.179, 2.3.1.41; RXN-9523)
   no enzyme is linked to this step in the database
9. a 3-oxooctanoyl-[acp] + NADPH + H+ => a (3R)-3-hydroxyoctanoyl-[acp] + NADP+ (EC 1.1.1.100; RXN-9524)
   no enzyme is linked to this step in the database
10. a (3R)-3-hydroxyoctanoyl-[acp] => a (2E)-oct-2-enoyl-[acp] + H2O (EC 4.2.1.59; 4.2.1.59-RXN)
   no enzyme is linked to this step in the database
11. a (2E)-oct-2-enoyl-[acp] + NADPH + H+ => an octanoyl-[acp] + NADP+ (EC 1.3.1.39, 1.3.1.10; RXN-9526)
   no enzyme is linked to this step in the database
12. an octanoyl-[acp] + a malonyl-[acp] + H+ => a 3-oxodecanoyl-[acp] + CO2 + a soluble [acyl-carrier protein] (EC 2.3.1.179, 2.3.1.41; RXN-9527)
   no enzyme is linked to this step in the database
13. a 3-oxodecanoyl-[acp] + NADPH + H+ => a (3R)-3-hydroxydecanoyl-[acp] + NADP+ (EC 1.1.1.100; RXN-9528)
   no enzyme is linked to this step in the database
14. a (3R)-3-hydroxydecanoyl-[acp] => a (2E)-dec-2-enoyl-[acp] + H2O (EC 4.2.1.59; RXN-9655)
   no enzyme is linked to this step in the database
15. a (2E)-dec-2-enoyl-[acp] + NADPH + H+ => a decanoyl-[acp] + NADP+ (EC 1.3.1.104, 1.3.1.10, 1.3.1.39; RXN-9530)
   no enzyme is linked to this step in the database
16. a decanoyl-[acp] + a malonyl-[acp] + H+ => a 3-oxododecanoyl-[acp] + CO2 + a soluble [acyl-carrier protein] (EC 2.3.1.179, 2.3.1.41; RXN-9531)
   no enzyme is linked to this step in the database
17. a 3-oxododecanoyl-[acp] + NADPH + H+ => a (3R)-3-hydroxydodecanoyl-[acp] + NADP+ (EC 1.1.1.100; RXN-9532)
   no enzyme is linked to this step in the database
18. a (3R)-3-hydroxydodecanoyl-[acp] => a (2E)-dodec-2-enoyl-[acp] + H2O (EC 4.2.1.59; RXN-9533)
   no enzyme is linked to this step in the database
19. a (2E)-dodec-2-enoyl-[acp] + NADPH + H+ => a dodecanoyl-[acp] + NADP+ (EC 1.3.1.104, 1.3.1.10, 1.3.1.39; RXN-9534)
   no enzyme is linked to this step in the database
20. a dodecanoyl-[acp] + a malonyl-[acp] + H+ => a 3-oxotetradecanoyl-[acp] + CO2 + a soluble [acyl-carrier protein] (EC 2.3.1.41, 2.3.1.179; RXN-9535)
   no enzyme is linked to this step in the database
21. a 3-oxotetradecanoyl-[acp] + NADPH + H+ => a (3R)-3-hydroxytetradecanoyl-[acp] + NADP+ (EC 1.1.1.100; RXN-9536)
   no enzyme is linked to this step in the database
22. a (3R)-3-hydroxytetradecanoyl-[acp] => a (2E)-tetradec-2-enoyl-[acp] + H2O (EC 4.2.1.59; RXN-9537)
   no enzyme is linked to this step in the database
23. a (2E)-tetradec-2-enoyl-[acp] + NADPH + H+ => a myristoyl-[acp] + NADP+ (EC 1.3.1.104, 1.3.1.10, 1.3.1.39; RXN-9538)
   no enzyme is linked to this step in the database
24. a myristoyl-[acp] + a malonyl-[acp] + H+ => a 3-oxohexadecanoyl-[acp] + CO2 + a soluble [acyl-carrier protein] (EC 2.3.1.179, 2.3.1.41; RXN-9539)
   no enzyme is linked to this step in the database
25. a 3-oxohexadecanoyl-[acp] + NADPH + H+ => a (3R)-3-hydroxyhexadecanoyl-[acp] + NADP+ (EC 1.1.1.100; RXN-9540)
   no enzyme is linked to this step in the database
26. a (3R)-3-hydroxyhexadecanoyl-[acp] => H2O + a (2E)-hexadec-2-enoyl-[acp] (EC 4.2.1.59; 4.2.1.61-RXN)
   no enzyme is linked to this step in the database
27. a (2E)-hexadec-2-enoyl-[acp] + NADPH + H+ => a palmitoyl-[acp] + NADP+ (EC 1.3.1.104, 1.3.1.10, 1.3.1.39; RXN-9542)
   no enzyme is linked to this step in the database
28. a palmitoyl-[acp] + H2O => palmitate + a soluble [acyl-carrier protein] + H+ (EC 3.1.2.14; RXN-9549)
   no enzyme is linked to this step in the database
29. palmitate + coenzyme A + ATP => palmitoyl-CoA + diphosphate + AMP (EC 6.2.1.3; RXN-9623)
   enzyme: palmitate-CoA ligase, encoded by CCACVL1_24782, CCACVL1_11315, CCACVL1_16252, CCACVL1_13454, CCACVL1_22092, CCACVL1_01673, CCACVL1_20719, CCACVL1_23668, CCACVL1_22764

Genes (9): CCACVL1_24782, CCACVL1_11315, CCACVL1_16252, CCACVL1_13454, CCACVL1_22092, CCACVL1_01673, CCACVL1_20719, CCACVL1_23668, CCACVL1_22764
